A KEGG organism pathway
Organism: Roseateles sp. DAIF2 (Prokaryotes > Bacteria > Betaproteobacteria > Roseateles)
Genes are placed on KEGG's reference pathway by orthology. The organism may not use every step.

Reaction sequence 1 (genes listed for only part of it):
1. D-Glyceraldehyde 3-phosphate + Pyruvate <=> 1-Deoxy-D-xylulose 5-phosphate. Pyruvate + D-Glyceraldehyde 3-phosphate <=> 1-Deoxy-D-xylulose 5-phosphate + CO2 (R05636, EC 2.2.1.7). Catalysed by 1-deoxy-D-xylulose-5-phosphate synthase: dxs (G8A07_08635).
2. 1-Deoxy-D-xylulose 5-phosphate => 2-C-Methyl-D-erythritol 4-phosphate. 2-C-Methyl-D-erythritol 4-phosphate + NADP+ <=> 1-Deoxy-D-xylulose 5-phosphate + NADPH + H+ (R05688, EC 1.1.1.267). Catalysed by 1-deoxy-D-xylulose-5-phosphate reductoisomerase: G8A07_19505.
3. 2-C-Methyl-D-erythritol 4-phosphate => 4-(Cytidine 5'-diphospho)-2-C-methyl-D-erythritol. 2-C-Methyl-D-erythritol 4-phosphate + CTP <=> 4-(Cytidine 5'-diphospho)-2-C-methyl-D-erythritol + Diphosphate (R05633, EC 2.7.7.60). Catalysed by 2-C-methyl-D-erythritol 4-phosphate cytidylyltransferase: G8A07_09955.
4. 4-(Cytidine 5'-diphospho)-2-C-methyl-D-erythritol => 2-Phospho-4-(cytidine 5'-diphospho)-2-C-methyl-D-erythritol. 4-(Cytidine 5'-diphospho)-2-C-methyl-D-erythritol + ATP <=> 2-Phospho-4-(cytidine 5'-diphospho)-2-C-methyl-D-erythritol + ADP (R05634, EC 2.7.1.148). Catalysed by 4-diphosphocytidyl-2-C-methyl-D-erythritol kinase: ispE (G8A07_22545).
5. 2-Phospho-4-(cytidine 5'-diphospho)-2-C-methyl-D-erythritol => 2-C-Methyl-D-erythritol 2,4-cyclodiphosphate. 2-Phospho-4-(cytidine 5'-diphospho)-2-C-methyl-D-erythritol <=> 2-C-Methyl-D-erythritol 2,4-cyclodiphosphate + CMP (R05637, EC 4.6.1.12). Catalysed by 2-C-methyl-D-erythritol 2,4-cyclodiphosphate synthase: G8A07_09990.
6. 2-C-Methyl-D-erythritol 2,4-cyclodiphosphate => 1-Hydroxy-2-methyl-2-butenyl 4-diphosphate. 2-C-Methyl-D-erythritol 2,4-cyclodiphosphate + 2 Reduced ferredoxin <=> 1-Hydroxy-2-methyl-2-butenyl 4-diphosphate + H2O + 2 Oxidized ferredoxin (R08689, EC 1.17.7.1). Catalysed by (E)-4-hydroxy-3-methylbut-2-enyl-diphosphate synthase: ispG (G8A07_19625). Alternatively: 1-Hydroxy-2-methyl-2-butenyl 4-diphosphate + H2O + Oxidized flavodoxin <=> 2-C-Methyl-D-erythritol 2,4-cyclodiphosphate + Reduced flavodoxin (R10859, EC 1.17.7.3). Catalysed by (E)-4-hydroxy-3-methylbut-2-enyl-diphosphate synthase: ispG.
7. 1-Hydroxy-2-methyl-2-butenyl 4-diphosphate => Isopentenyl diphosphate. 1-Hydroxy-2-methyl-2-butenyl 4-diphosphate + 2 Reduced ferredoxin + 2 H+ <=> Isopentenyl diphosphate + 2 Oxidized ferredoxin + H2O (R05884, EC 1.17.7.4). Catalysed by 4-hydroxy-3-methylbut-2-en-1-yl diphosphate reductase: ispH (G8A07_18125).
8. Isopentenyl diphosphate <=> Dimethylallyl diphosphate. Reaction R01123. No gene is listed for this step.

Reaction sequence 2 (genes listed for only part of it):
1. Dimethylallyl diphosphate + Isopentenyl diphosphate => Geranyl diphosphate. Dimethylallyl diphosphate + Isopentenyl diphosphate <=> Diphosphate + Geranyl diphosphate (R01658, EC 2.5.1.1). Catalysed by farnesyl diphosphate synthase: G8A07_08630.
2. Geranyl diphosphate + Isopentenyl diphosphate => trans,trans-Farnesyl diphosphate. Geranyl diphosphate + Isopentenyl diphosphate <=> Diphosphate + trans,trans-Farnesyl diphosphate (R02003, EC 2.5.1.10). Catalysed by farnesyl diphosphate synthase: G8A07_08630.
3. trans,trans-Farnesyl diphosphate + Isopentenyl diphosphate => Geranylgeranyl diphosphate. Reaction R02061. No gene is listed for this step.

Further reactions:
* Acetyl-CoA <=> Acetoacetyl-CoA. 2 Acetyl-CoA <=> CoA + Acetoacetyl-CoA (R00238, EC 2.3.1.9). Catalysed by acetyl-CoA C-acetyltransferase: G8A07_05375, G8A07_05675, G8A07_07935, G8A07_20100.
* trans-Anhydromevalonate 5-phosphate => Isopentenyl phosphate. trans-Anhydromevalonate 5-phosphate <=> Isopentenyl phosphate + CO2 (R12895, EC 4.1.1.126). Catalysed by flavin prenyltransferase: G8A07_06260.
* 1-Hydroxy-2-methyl-2-butenyl 4-diphosphate => Dimethylallyl diphosphate. Dimethylallyl diphosphate + 2 Oxidized ferredoxin + H2O <=> 1-Hydroxy-2-methyl-2-butenyl 4-diphosphate + 2 Reduced ferredoxin + 2 H+ (R08210, EC 1.17.7.4). Catalysed by 4-hydroxy-3-methylbut-2-en-1-yl diphosphate reductase: ispH.
* trans,trans-Farnesyl diphosphate => di-trans,poly-cis-Undecaprenyl diphosphate. trans,trans-Farnesyl diphosphate + 8 Isopentenyl diphosphate <=> di-trans,poly-cis-Undecaprenyl diphosphate + 8 Diphosphate (R06447, EC 2.5.1.31). Catalysed by undecaprenyl diphosphate synthase: uppS (G8A07_19515).
* trans,trans-Farnesyl diphosphate => all-trans-Octaprenyl diphosphate. trans,trans-Farnesyl diphosphate + 5 Isopentenyl diphosphate <=> all-trans-Octaprenyl diphosphate + 5 Diphosphate (R09248, EC 2.5.1.90). Catalysed by octaprenyl-diphosphate synthase: ispB (G8A07_06220), G8A07_25480.
* S-Farnesyl protein => Protein C-terminal S-farnesyl-L-cysteine. S-Farnesyl protein + H2O <=> Protein C-terminal S-farnesyl-L-cysteine + Peptide (R09845, EC 3.4.24.84). Catalysed by STE24 endopeptidase: G8A07_12020.

Compounds on the reference map, across all species:
Pyruvate; Acetyl-CoA; D-Glyceraldehyde 3-phosphate; Isopentenyl diphosphate; Dimethylallyl diphosphate; Acetoacetyl-CoA; Geranyl diphosphate; Geranylgeranyl diphosphate; (S)-3-Hydroxy-3-methylglutaryl-CoA; (R)-Mevalonate; trans,trans-Farnesyl diphosphate; (R)-5-Phosphomevalonate; (2E,6E)-Farnesol; (R)-5-Diphosphomevalonate; all-trans-Hexaprenyl diphosphate; cis-1,4-Polyisoprene; 2-trans,6-trans-Farnesal; all-trans-Nonaprenyl diphosphate; all-trans-Octaprenyl diphosphate; all-trans-Heptaprenyl diphosphate; Protein C-terminal S-farnesyl-L-cysteine; di-trans,poly-cis-Undecaprenyl diphosphate; Protein C-terminal S-farnesyl-L-cysteine methyl ester; Phytyl diphosphate; ditrans,polycis-Polyprenyl diphosphate; Polyprenol; 2-C-Methyl-D-erythritol 4-phosphate; 4-(Cytidine 5'-diphospho)-2-C-methyl-D-erythritol; 2-Phospho-4-(cytidine 5'-diphospho)-2-C-methyl-D-erythritol; 1-Deoxy-D-xylulose 5-phosphate; 2-C-Methyl-D-erythritol 2,4-cyclodiphosphate; 1-Hydroxy-2-methyl-2-butenyl 4-diphosphate; Isoprene; 2-cis,6-trans-Farnesyl diphosphate; all-trans-Decaprenyl diphosphate; trans,octacis-Decaprenyl diphosphate; Farnesylcysteine; 2-cis,6-cis-Farnesyl diphosphate; tritrans,heptacis-Undecaprenyl diphosphate; trans,polycis-Polyprenyl diphosphate; S-Farnesyl protein; trans,trans-Farnesyl phosphate; Isopentenyl phosphate; (R)-Mevalonate 3-phosphate; (R)-Mevalonate 3,5-bisphosphate; trans-Anhydromevalonate 5-phosphate

Name of this pathway: Terpenoid backbone biosynthesis - Roseateles sp. DAIF2
KEGG pathway kia00900
Class: Metabolism > Metabolism of terpenoids and polyketides

Terpenoids, also known as isoprenoids, are a large class of natural products consisting of isoprene (C5) units. There are two biosynthetic pathways, the mevalonate pathway and the non-mevalonate pathway or the MEP/DOXP pathway, for the terpenoid building blocks: isopentenyl diphosphate (IPP) and dimethylallyl diphosphate (DMAPP). The action of prenyltransferases then generates higher-order building blocks: geranyl diphosphate (GPP), farsenyl diphosphate (FPP), and geranylgeranyl diphosphate (GGPP), which are the precursors of monoterpenoids (C10), sesquiterpenoids (C15), and diterpenoids (C20), respectively. Condensation of these building blocks gives rise to the precursors of sterols (C30) and carotenoids (C40). The MEP/DOXP pathway is absent in higher animals and fungi, but in green plants the MEP/DOXP and mevalonate pathways co-exist in separate cellular compartments. The MEP/DOXP pathway, operating in the plastids, is responsible for the formation of essential oil monoterpenes and linalyl acetate, some sesquiterpenes, diterpenes, and carotenoids and phytol. The mevalonate pathway, operating in the cytosol, gives rise to triterpenes, sterols, and most sesquiterpenes.

Related pathways:
* Glycolysis / Gluconeogenesis; Ubiquinone and other terpenoid-quinone biosynthesis; Cysteine and methionine metabolism; Carotenoid biosynthesis
